Cell wall biosynthesis in Blautia hansenii VPI C7 24 DSM 20583
Subsystem of AGORA2 Blautia hansenii VPI C7 24 DSM 20583, a genome-scale metabolic model of Blautia hansenii VPI C7 24 DSM 20583, version 2.01. It holds 21 reactions and 17 genes.

- Acetyl-CoA + D-Glucosamine 1-phosphate -> N-Acetyl-D-glucosamine 1-phosphate + CoA + H+ in the cytosol. glucosamine-1-phosphate N-acetyltransferase (EC 2.3.1.157), encoded by 537007.6.1450_4_5.peg or 537007.6.1455_4_5.peg. MetaNetX MNXR2417.
- ATP + Ammonium + Undecaprenyl-diphospho-N-acetylmuramoyl-(N-acetylglucosamine)-L-alanyl-D-glutamyl-L-lysyl-D-alanyl-D-alanine -> ADP + H+ + phosphate + Undecaprenyl-diphospho-N-acetylmuramoyl-(N-acetylglucosamine)-L-alanyl-D-glutaminyl-L-lysyl-D-alanyl-D-alanine in the cytosol. glutamine synthetase (uaaAgld) (EC 6.3.1.2), encoded by 537007.6.peg.712. MetaNetX MNXR83019.
- Glycerol 3-phosphate + fa6coa,Iso-C16:0 CoA Isohexadecanoyl-CoA <-> 1-hexadecanoyl-sn-glycerol 3-phosphate + CoA in the cytosol. Hexadecanoyl(palmitoyl)-glycerol-3-phosphate O-acyltransferase, encoded by (537007.6.peg.1540 and 537007.6.peg.1590) or (537007.6.peg.1540 and 537007.6.peg.928). MetaNetX MNXR80496.
- D-Glucosamine 1-phosphate <-> D-Glucosamine 6-phosphate in the cytosol. phosphoglucosamine mutase (EC 5.4.2.10), encoded by 537007.6.2684_3.peg. MetaNetX MNXR4183.
- Glycerol 3-phosphate + Stearoyl-CoA (n-C18:0CoA) -> 1-octadecanoyl-sn-glycerol 3-phosphate + CoA in the cytosol. Stearoyl-glycerol-3-phosphate O-acyltransferase, encoded by (537007.6.peg.1540 and 537007.6.peg.1590) or (537007.6.peg.1540 and 537007.6.peg.928). MetaNetX MNXR92341.
- Glycerol 3-phosphate + Tetradecanoyl-CoA (n-C14:0CoA) <-> 1-tetradecanoyl-sn-glycerol 3-phosphate + CoA in the cytosol. Tetradecanoyl-CoA(myristoyl)-glycerol-3-phosphate O-acyltransferase, encoded by (537007.6.peg.1540 and 537007.6.peg.1590) or (537007.6.peg.1540 and 537007.6.peg.928). MetaNetX MNXR28660.
- H2O + 30 UDP-N-acetyl-D-galactosamine(2-) + 30 UDPglucose <-> minor teichoic acid (acetylgalactosamine glucose phosphate, n=30) + 30 UDP + 30 UMP in the cytosol. Minor teichoic acid synthesis (n=30), no gene assigned. MetaNetX MNXR84311.
- H+ + NADPH + UDP-N-acetyl-3-O-(1-carboxyvinyl)-D-glucosamine -> NADP+ + UDP-N-acetylmuramate in the cytosol. UDP-N-acetylenolpyruvoylglucosamine reductase (EC 1.1.1.158), encoded by 537007.6.peg.1863. MetaNetX MNXR55988.
- L-alanine + ATP + UDP-N-acetylmuramate -> ADP + H+ + phosphate + UDP-N-acetylmuramoyl-L-alanine in the cytosol. UDP-N-acetylmuramoyl-L-alanine synthetase (EC 6.3.2.8), encoded by 537007.6.peg.2262. MetaNetX MNXR55986.
- ATP + D-Glutamate + UDP-N-acetylmuramoyl-L-alanine -> ADP + H+ + phosphate + UDP-N-acetylmuramoyl-L-alanyl-D-glutamate in the cytosol. UDP-N-acetylmuramoyl-L-alanyl-D-glutamate synthetase (EC 6.3.2.9), encoded by 537007.6.peg.2617. MetaNetX MNXR5205.
- meso-2,6-Diaminoheptanedioate + ATP + UDP-N-acetylmuramoyl-L-alanyl-D-glutamate -> ADP + H+ + phosphate + UDP-N-acetylmuramoyl-L-alanyl-D-gamma-glutamyl-meso-2,6-diaminopimelate in the cytosol. UDP-N-acetylmuramoyl-L-alanyl-D-glutamyl-meso-2,6-diaminopimelate synthetase (EC 6.3.2.13), encoded by 537007.6.peg.1033. MetaNetX MNXR5186.
- D-Alanyl-D-alanine + ATP + UDP-N-acetylmuramoyl-L-alanyl-D-gamma-glutamyl-meso-2,6-diaminopimelate -> ADP + H+ + phosphate + UDP-N-acetylmuramoyl-L-alanyl-D-glutamyl-meso-2,6-diaminopimeloyl-D-alanyl-D-alanine in the cytosol. UDP-N-acetylmuramoyl-L-alanyl-D-glutamyl-meso-2,6-diaminopimeloyl-D-alanyl-D-alanine synthetase (EC 6.3.2.15), encoded by 537007.6.peg.238. MetaNetX MNXR5251.
- Undecaprenyl phosphate + UDP-N-acetylmuramoyl-L-alanyl-D-glutamyl-meso-2,6-diaminopimeloyl-D-alanyl-D-alanine -> Undecaprenyl-diphospho-N-acetylmuramoyl-L-alanyl-D-glutamyl-meso-2,6-diaminopimeloyl-D-alanyl-D-alanine + UMP in the cytosol. phospho-N-acetylmuramoyl-pentapeptide-transferase (meso-2,6-diaminopimelate) (EC 2.7.8.13), encoded by 537007.6.peg.2618. MetaNetX MNXR4101.
- UDP-N-acetyl-alpha-D-glucosamine(2-) + Undecaprenyl-diphospho-N-acetylmuramoyl-L-alanyl-D-glutamyl-meso-2,6-diaminopimeloyl-D-alanyl-D-alanine -> H+ + Undecaprenyl-diphospho-N-acetylmuramoyl-(N-acetylglucosamine)-L-ala-D-glu-meso-2,6-diaminopimeloyl-D-ala-D-ala + UDP in the cytosol. UDP-N-acetylglucosamine-N-acetylmuramyl-(pentapeptide)pyrophosphoryl-undecaprenol N-acetylglucosamine transferase (EC 2.4.1.227), encoded by 537007.6.peg.662. MetaNetX MNXR55985.
- ATP + Ammonium + Undecaprenyl-diphospho-N-acetylmuramoyl-(N-acetylglucosamine)-L-ala-D-glu-meso-2,6-diaminopimeloyl-D-ala-D-ala -> ADP + H+ + phosphate + Undecaprenyl-diphospho-N-acetylmuramoyl-(N-acetylglucosamine)-L-alanyl-D-glutaminyl-meso-2,6-diaminopimeloyl-D-alanyl-D-alanine in the cytosol. glutamine synthetase (uaagmda) (EC 6.3.1.2), encoded by 537007.6.peg.712. MetaNetX MNXR83021.
- Peptidoglycan polymer (n-1 subunits) + H+ + Undecaprenyl-diphospho-N-acetylmuramoyl-(N-acetylglucosamine)-L-ala-D-glu-meso-2,6-diaminopimeloyl-D-ala-D-ala -> Peptidoglycan polymer (n subunits) + CO2 + Undecaprenyl diphosphate in the cytosol. Peptidoglycan subunit synthesis, encoded by 537007.6.peg.800. MetaNetX MNXR67415.
- H2O + Undecaprenyl diphosphate -> H+ + phosphate + Undecaprenyl phosphate in the cytosol. undecaprenyl-diphosphatase (EC 3.6.1.27), encoded by 537007.6.peg.2844 or 537007.6.peg.305. MetaNetX MNXR55989.
- UDP-N-acetylmuramoyl-L-alanyl-gamma-D-glutamyl-L-lysyl-D-alanyl-D-alanine + Undecaprenyl phosphate -> Undecaprenyl-diphospho-N-acetylmuramoyl-L-alanyl-gamma-D-glutamyl-L-lysyl-D-alanyl-D-alanine + UMP in the cytosol. phospho-N-acetylmuramoyl-pentapeptide-transferase (gamma-glutamate) (EC 2.7.8.13), encoded by 537007.6.peg.2618. MetaNetX MNXR55822.
- Undecaprenyl-diphospho-N-acetylmuramoyl-L-alanyl-gamma-D-glutamyl-L-lysyl-D-alanyl-D-alanine + UDP-N-acetyl-alpha-D-glucosamine(2-) -> H+ + Undecaprenyl-diphospho-N-acetylmuramoyl-(N-acetylglucosamine)-L-alanyl-gamma-D-glutamyl-L-lysyl-D-alanyl-D-alanine + UDP in the cytosol. UDP-N-acetylglucosamine-N-acetylmuramyl-(pentapeptide)pyrophosphoryl-undecaprenol N-acetylglucosamine transferase (EC 2.4.1.227), encoded by 537007.6.peg.662. MetaNetX MNXR55984.
- ATP + Ammonium + Undecaprenyl-diphospho-N-acetylmuramoyl-(N-acetylglucosamine)-L-alanyl-gamma-D-glutamyl-L-lysyl-D-alanyl-D-alanine -> ADP + H+ + phosphate + Undecaprenyl-diphospho-N-acetylmuramoyl-(N-acetylglucosamine)-L-alanyl-D-isoglutaminyl-L-lysyl-D-alanyl-D-alanine in the cytosol. glutamine synthetase (uaaGgla) (EC 6.3.1.2), encoded by 537007.6.peg.712. MetaNetX MNXR83020.
- Farnesyl diphosphate + 8 Isopentenyl diphosphate -> 8 Diphosphate + Undecaprenyl diphosphate in the cytosol. Undecaprenyl diphosphate synthase (EC 2.5.1.31), no gene assigned. MetaNetX MNXR55990.